MapMan bin: Secondary metabolism > phenolics > flavonoid biosynthesis > polyketide/acetate pathway > 3-ketoacyl-CoA thiolase (KAT)
Species: Cucumis sativus
Database: MapMan bin assignment (MapMan store resource 536)
Identifier: 9.2.2.1.3
Parent bin: Secondary metabolism > phenolics > flavonoid biosynthesis > polyketide/acetate pathway

Genes assigned to this bin (3):
- csav3_3g028760
- csav3_2g011380
- csav3_3g011240
